Organism: Exiguobacterium artemiae 255-15. Proteins placed by automatic annotation (unreviewed entries).

Sub-pathway: L-threonine from L-aspartate
Step 1 of 5: aspartate kinase (EC 2.7.2.4). Genes: Exig_0485 (B1YJ37)
  L-aspartate + ATP = 4-phospho-L-aspartate + ADP [RHEA:23776]
Step 2 of 5: aspartate-semialdehyde dehydrogenase (EC 1.2.1.11). Genes: asd (Exig_0486, B1YJ38)
  L-aspartate 4-semialdehyde + phosphate + NADP(+) = 4-phospho-L-aspartate + NADPH + H(+) [RHEA:24284]

Pathway: L-threonine biosynthesis (amino-acid biosynthesis) in Exiguobacterium artemiae 255-15.
